Phenylalanine metabolism in Hafnia alvei HUMV 5920
Subsystem of AGORA2 Hafnia alvei HUMV 5920, a genome-scale metabolic model of Hafnia alvei HUMV 5920, version 2.01. It holds 12 reactions and 16 genes.
Reactions are grouped by the subsystem they have in other AGORA2 strains.

1. 3-deoxy-D-arabino-heptulosonate 7-phosphate synthetase, EC 4.1.2.15
   D-Erythrose 4-phosphate + H2O + Phosphoenolpyruvate => 2-Dehydro-3-deoxy-D-arabino-heptonate 7-phosphate + phosphate  (cytoplasm)
   Genes: (Hafnia_alvei_HUMV_5920__.RAST.CDS.602 or Hafnia_alvei_HUMV_5920__.RAST.CDS.3598 or Hafnia_alvei_HUMV_5920__.RAST.CDS.203) and unknown genes

2. 3-dehydroquinate synthase, EC 4.2.3.4
   2-Dehydro-3-deoxy-D-arabino-heptonate 7-phosphate => 3-Dehydroquinate + phosphate  (cytoplasm)
   Genes: Hafnia_alvei_HUMV_5920__.RAST.CDS.1676

3. 3-dehydroquinate dehydratase, irreversible, EC 4.2.1.10
   3-Dehydroquinate => 3-Dehydroshikimate + H2O  (cytoplasm)
   Genes: Hafnia_alvei_HUMV_5920__.RAST.CDS.1839

4. shikimate dehydrogenase, EC 1.1.1.25
   3-Dehydroshikimate + H+ + NADPH <=> NADP+ + Shikimate  (cytoplasm)
   Genes: Hafnia_alvei_HUMV_5920__.RAST.CDS.1774 or Hafnia_alvei_HUMV_5920__.RAST.CDS.694

5. shikimate kinase, EC 2.7.1.71
   ATP + Shikimate => ADP + H+ + Shikimate 5-phosphate  (cytoplasm)
   Genes: Hafnia_alvei_HUMV_5920__.RAST.CDS.1675

6. 3-phosphoshikimate 1-carboxyvinyltransferase, EC 2.5.1.19
   Phosphoenolpyruvate + Shikimate 5-phosphate <=> 5-O-(1-Carboxyvinyl)-3-phosphoshikimate + phosphate  (cytoplasm)
   Genes: Hafnia_alvei_HUMV_5920__.RAST.CDS.4133

7. chorismate synthase, EC 4.2.3.5
   5-O-(1-Carboxyvinyl)-3-phosphoshikimate => chorismate + phosphate  (cytoplasm)
   Genes: Hafnia_alvei_HUMV_5920__.RAST.CDS.2716

8. L-arogenate:2-oxoglutarate aminotransferase, EC 2.6.1.57
   L-Arogenate + Oxaloacetate <=> L-aspartate + Prephenate  (cytoplasm)
   Genes: Hafnia_alvei_HUMV_5920__.RAST.CDS.1784 or Hafnia_alvei_HUMV_5920__.RAST.CDS.811

9. prephenate dehydratase, EC 4.2.1.51
   H+ + Prephenate => CO2 + H2O + keto-phenylpyruvate  (cytoplasm)
   Genes: Hafnia_alvei_HUMV_5920__.RAST.CDS.600

10. Phenylalanine Transaminase, EC 2.6.1.1, 2.6.1.42, 2.6.1.5, 2.6.1.57, 2.6.1.58, 2.6.1.9
   2-Oxoglutarate + L-phenylalanine <=> L-glutamate + keto-phenylpyruvate  (cytoplasm)
   Genes: Hafnia_alvei_HUMV_5920__.RAST.CDS.1784 or (Hafnia_alvei_HUMV_5920__.RAST.CDS.47 and unknown gene) or Hafnia_alvei_HUMV_5920__.RAST.CDS.811

11. Phenylacetaldehyde:NAD+ Oxidoreductase Phenylalanine Metabolism Styrene Degradation, EC 1.2.1.5
   H2O + NAD+ + phenylacetaldehyde => 2 H+ + NADH + phenylacetate  (cytoplasm)
   Genes: Hafnia_alvei_HUMV_5920__.RAST.CDS.1946

12. Phenylacetate Coenzyme A Ligase, EC 6.2.1.30
   ATP + CoA + phenylacetate => AMP + phenylacetyl-CoA(4-) + Diphosphate  (cytoplasm)
   Genes: Hafnia_alvei_HUMV_5920__.RAST.CDS.441